# RNA biosynthesis > RNA polymerase II-dependent transcription > transcription co-activation > MEDIATOR complex > head module > component MED18

Organism: Manihot esculenta
Source: MapMan bin assignment (MapMan store resource 540)

Genes assigned to this bin (1):
- LOC110628965 (mediator of RNA polymerase II transcription subunit 18)

Identifier: 15.3.4.4.1.5
Parent bin: RNA biosynthesis > RNA polymerase II-dependent transcription > transcription co-activation > MEDIATOR complex > head module
